Glycolysis in Marmota marmota marmota

Class: Carbohydrate degradation. Proteins placed by automatic annotation (unreviewed entries).

Sub-pathway: D-glyceraldehyde 3-phosphate and glycerone phosphate from D-glucose
Step 1 of 4: hexokinase (EC 2.7.1.1); glucokinase (EC 2.7.1.2). Genes: HKDC1 (A0A8C5Z2F1), HK1 (A0A8C5Z390)
  D-glucose + ATP = D-glucose 6-phosphate + ADP + H(+) [RHEA:17825]
  a D-hexose + ATP = a D-hexose 6-phosphate + ADP + H(+) [RHEA:22740]
Step 1 of 4: hexokinase (EC 2.7.1.1); glucokinase (EC 2.7.1.2). Genes: HK3 (A0A8C5YRA7), Hk2 (A0A8C5YW91)
  D-glucose + ATP = D-glucose 6-phosphate + ADP + H(+) [RHEA:17825]
  a D-hexose + ATP = a D-hexose 6-phosphate + ADP + H(+) [RHEA:22740]
  D-fructose + ATP = D-fructose 6-phosphate + ADP + H(+) [RHEA:16125]
Step 1 of 4: hexokinase (EC 2.7.1.1); glucokinase (EC 2.7.1.2); mannokinase (EC 2.7.1.7). Genes: GCK (A0A8C5ZEL6)
  D-glucose + ATP = D-glucose 6-phosphate + ADP + H(+) [RHEA:17825]
  a D-hexose + ATP = a D-hexose 6-phosphate + ADP + H(+) [RHEA:22740]
  D-fructose + ATP = D-fructose 6-phosphate + ADP + H(+) [RHEA:16125]
  D-mannose + ATP = D-mannose 6-phosphate + ADP + H(+) [RHEA:11028]
Step 2 of 4: glucose-6-phosphate isomerase (EC 5.3.1.9). Genes: GPI (A0A8C5Z357)
  alpha-D-glucose 6-phosphate = beta-D-fructose 6-phosphate [RHEA:11816]
Step 3 of 4: 6-phosphofructokinase (EC 2.7.1.11). Genes: PFKL (A0A8C5ZEE6), PFKP (A0A8C5ZHM3), PFKM (A0A8C6EYT1)
  beta-D-fructose 6-phosphate + ATP = beta-D-fructose 1,6-bisphosphate + ADP + H(+) [RHEA:16109]
Step 4 of 4: fructose-bisphosphate aldolase (EC 4.1.2.13). Genes: ALDOB (A0A8C5YWN7), ALDOC (A0A8C5ZIW1), ALDOA (A0A8C6AC23)
  beta-D-fructose 1,6-bisphosphate = D-glyceraldehyde 3-phosphate + dihydroxyacetone phosphate [RHEA:14729]

Sub-pathway: D-glyceraldehyde 3-phosphate from glycerone phosphate
Step 1 of 1: triose-phosphate isomerase (EC 5.3.1.1); methylglyoxal synthase (EC 4.2.3.3). Genes: TPI1 (A0A8C5ZTP0)
  D-glyceraldehyde 3-phosphate = dihydroxyacetone phosphate [RHEA:18585]
  dihydroxyacetone phosphate = methylglyoxal + phosphate [RHEA:17937]

Sub-pathway: pyruvate from D-glyceraldehyde 3-phosphate
Step 1 of 5: glyceraldehyde-3-phosphate dehydrogenase (phosphorylating) (EC 1.2.1.12); glyceraldehyde-3-phosphate dehydrogenase (NAD(P)(+)) (phosphorylating) (EC 1.2.1.59). Genes: GAPDHS (A0A8C5YZQ5)
  D-glyceraldehyde 3-phosphate + phosphate + NAD(+) = (2R)-3-phospho-glyceroyl phosphate + NADH + H(+) [RHEA:10300]
Step 1 of 5: glyceraldehyde-3-phosphate dehydrogenase (phosphorylating) (EC 1.2.1.12); glyceraldehyde-3-phosphate dehydrogenase (NAD(P)(+)) (phosphorylating) (EC 1.2.1.59). Genes: LOC107158319 (A0A8C5ZBJ6), Gapdh (A0A8C5ZW34)
  D-glyceraldehyde 3-phosphate + phosphate + NAD(+) = (2R)-3-phospho-glyceroyl phosphate + NADH + H(+) [RHEA:10300]
  S-nitroso-L-cysteinyl-[GAPDH] + L-cysteinyl-[protein] = L-cysteinyl-[GAPDH] + S-nitroso-L-cysteinyl-[protein] [RHEA:66684]
Step 2 of 5: phosphoglycerate kinase (EC 2.7.2.3). Genes: ENSMMMG00000024621.1 (A0A8C6ADK7), ENSMMMG00000024620.1 (A0A8C6AH48)
  (2R)-3-phosphoglycerate + ATP = (2R)-3-phospho-glyceroyl phosphate + ADP [RHEA:14801]
Step 2 of 5: phosphoglycerate kinase (EC 2.7.2.3); non-specific serine/threonine protein kinase (EC 2.7.11.1). Genes: PGK1 (A0A8C6ADG8)
  (2R)-3-phosphoglycerate + ATP = (2R)-3-phospho-glyceroyl phosphate + ADP [RHEA:14801]
  L-seryl-[protein] + ATP = O-phospho-L-seryl-[protein] + ADP + H(+) [RHEA:17989]
Step 4 of 5: phosphopyruvate hydratase (EC 4.2.1.11). Genes: ENO1 (A0A8C5ZTK5), ENO4 (A0A8C5ZW13), ENO3 (A0A8C6EW76)
  (2R)-2-phosphoglycerate = phosphoenolpyruvate + H2O [RHEA:10164]
Step 5 of 5: pyruvate kinase (EC 2.7.1.40); non-specific protein-tyrosine kinase (EC 2.7.10.2); non-specific serine/threonine protein kinase (EC 2.7.11.1). Genes: PKM (A0A8C5YSY6)
  pyruvate + ATP = phosphoenolpyruvate + ADP + H(+) [RHEA:18157]
  L-tyrosyl-[protein] + ATP = O-phospho-L-tyrosyl-[protein] + ADP + H(+) [RHEA:10596]
  L-threonyl-[protein] + ATP = O-phospho-L-threonyl-[protein] + ADP + H(+) [RHEA:46608]
Step 5 of 5: pyruvate kinase (EC 2.7.1.40); non-specific serine/threonine protein kinase (EC 2.7.11.1); non-specific protein-tyrosine kinase (EC 2.7.10.2). Genes: PKLR (A0A8C5ZKR9)
  pyruvate + ATP = phosphoenolpyruvate + ADP + H(+) [RHEA:18157]
  L-threonyl-[protein] + ATP = O-phospho-L-threonyl-[protein] + ADP + H(+) [RHEA:46608]
  L-tyrosyl-[protein] + ATP = O-phospho-L-tyrosyl-[protein] + ADP + H(+) [RHEA:10596]

Not placed at a step:
Other members. Genes: ENO2 (A0A8C5ZR18)
